Organism: Dioscorea rotundata
Source: DrotundataCyc enzyme list, placed on PMN pathways by enzyme name (computationally predicted pathway/genome database)

Reactions in order:
1. H+ + pyruvate + D-glyceraldehyde 3-phosphate => 1-deoxy-D-xylulose 5-phosphate + CO2 (EC 2.2.1.7)
   enzyme: 1-deoxy-D-xylulose-5-phosphate synthase, encoded by DRNTG_10182, DRNTG_15084, DRNTG_21671, DRNTG_30138
2. 1-deoxy-D-xylulose 5-phosphate + NADPH + H+ => 2-C-methyl-D-erythritol 4-phosphate + NADP+ (EC 1.1.1.267)
   enzyme: 1-deoxy-D-xylulose 5-phosphate reductoisomerase, encoded by DRNTG_10182, DRNTG_03486
3. H+ + 2-C-methyl-D-erythritol 4-phosphate + CTP => 4-(cytidine 5'-diphospho)-2-C-methyl-D-erythritol + diphosphate (EC 2.7.7.60)
   enzyme: 2-C-methyl-D-erythritol 4-phosphate cytidylyltransferase, encoded by DRNTG_10774
4. 4-(cytidine 5'-diphospho)-2-C-methyl-D-erythritol + ATP => H+ + 2-phospho-4-(cytidine 5'-diphospho)-2-C-methyl-D-erythritol + ADP (EC 2.7.1.148)
   enzyme: 4-(cytidine 5'-diphospho)-2-C-methyl-D-erythritol kinase, encoded by DRNTG_03690
5. 2-phospho-4-(cytidine 5'-diphospho)-2-C-methyl-D-erythritol => 2-C-methyl-D-erythritol-2,4-cyclodiphosphate + CMP (EC 4.6.1.12)
   enzyme: 2-C-methyl-D-erythritol 2,4-cyclodiphosphate synthase, encoded by DRNTG_23076
6. 2-C-methyl-D-erythritol-2,4-cyclodiphosphate + 2 reduced ferredoxin [iron-sulfur] cluster + H+ => (E)-4-hydroxy-3-methylbut-2-en-1-yl diphosphate + 2 oxidized ferredoxin [iron-sulfur] cluster + H2O (EC 1.17.7.1)
   enzyme: 4-hydroxy-3-methylbut-2-en-1-yl diphosphate synthase, encoded by DRNTG_00690, DRNTG_00691
7. (E)-4-hydroxy-3-methylbut-2-en-1-yl diphosphate + 2 reduced ferredoxin [iron-sulfur] cluster + 2 H+ => 3-methylbut-3-en-1-yl diphosphate + 2 oxidized ferredoxin [iron-sulfur] cluster + H2O (EC 1.17.7.4)
   enzyme: isopentenyl-diphosphate:NAD(P)+ oxidoreductase, encoded by DRNTG_02757
8. 3-methylbut-3-en-1-yl diphosphate <=> prenyl diphosphate (EC 5.3.3.2)
   enzyme: isopentenyl-diphosphate Delta-isomerase, encoded by DRNTG_21567, DRNTG_06516
9. (E)-4-hydroxy-3-methylbut-2-en-1-yl diphosphate + 2 reduced ferredoxin [iron-sulfur] cluster + 2 H+ => prenyl diphosphate + 2 oxidized ferredoxin [iron-sulfur] cluster + H2O (EC 1.17.7.4)
   enzyme: dimethylallyl-diphosphate:NAD(P)+ oxidoreductase, encoded by DRNTG_02757
   follows step 6

Genes (13): DRNTG_10182, DRNTG_15084, DRNTG_21671, DRNTG_30138, DRNTG_03486, DRNTG_10774, DRNTG_03690, DRNTG_23076, DRNTG_00690, DRNTG_00691, DRNTG_02757, DRNTG_21567, DRNTG_06516

Pathway name: methylerythritol phosphate pathway II

Identifier: PWY-7560
Synonyms: nonmevalonate isopentenyl diphosphate biosynthesis; methylerythritol phosphate degradation; MEP degradation; deoxyxylulose phosphate pathway; DOXP pathway; Rohmer pathway; isopentenyl diphosphate biosynthesis -- mevalonate-independent; nonmevalonate isoprenoid pathway; MEP pathway
Pathway class: Methylerythritol Phosphate Pathways
Linked pathways: pyruvate -> Glycolysis; D-glyceraldehyde 3-phosphate -> Glycolysis; 3-methylbut-3-en-1-yl diphosphate -> geranyl diphosphate biosynthesis -> Polyprenyl Biosynthesis
Evidence in the reference record: computational

Summary (from the reference record of this pathway):
General Background The biosynthesis of isopentenyl diphosphate (IPP) can occur via two distinct routes: the mevalonate pathway I (MVA pathway) and the methylerythritol phosphate pathway I (MEP pathway, this pathway) [PMID 11078528]. In the former, IPP is synthesized from the condensation of three acetyl-CoA molecules; in the MEP pathway IPP is synthesized via the condensation of pyruvate and D-glyceraldehyde 3-phosphate. For many years, the MVA pathway was considered to be the sole source of IPP in all living organisms. However, several inconsistencies led to the discovery of the MEP pathway in bacteria and plants. In plants the MVA pathway is located in the cytosol whilst the MEP pathway is found in plastids. The MEP pathway is present in most eubacteria, unicellular green algae, the chloroplasts of phototrophic organisms and some unicellular eukaryotes related to photosynthetic phyla, such as the Plasmodium parasites [PMID 15473867]. About This Pathway Isopentenyl diphosphate (IPP) and its isomer dimethylallyl diphosphate (DMAPP) are the fundamental units in isoprenoid biosynthesis. Both are produced from D-glyceraldehyde 3-phosphate and pyruvate via this pathway. D-glyceraldehyde-3-phosphate and pyruvate are initially combined to yield 1-deoxy-D-xylulose 5-phosphate (DOXP). DOXP is then rearranged and reduced to generate the pathway's namesake compound, 2-C-methyl-D-erythritol 4-phosphate (MEP). Interestingly, two rather different enzymes, that share no sequence homology, are able to catalyze this reaction - the DXR enzymes, and the DRL (DXR-like) enzymes [PMID 20660776]. In the third reaction MEP is converted into 4-(cytidine 5'-diphospho)-2-C-methyl-D-erythritol, which is subsequently phosphorylated at the 2 position hydroxy group, yielding 2-phospho-4-(cytidine 5'-diphospho)-2-C-methyl-D-erythritol. This product is then converted into 2-C-methyl-D-erythritol-2,4-cyclodiphosphate. Subsequently, it is reduced to generate 1-hydroxy-2-methyl-2-(E)-butenyl 4-diphosphate [PMID 12198182]. This diphosphate compound is converted by a single enzyme into a 5-6:1 ratio of IPP and DMAPP in the final step. In Escherichia coli this ratio is subsequently adjusted to 3:7 by isopentenyl diphosphate isomerase. IPP and DMAPP serve as the basic building blocks of polyisoprenoid biosynthesis. The difference between this pathway variant and the bacterial variant described in methylerythritol phosphate pathway I is the conversion of 1-hydroxy-2-methyl-2-(E)-butenyl 4-diphosphate to 2-C-methyl-D-erythritol-2,4-cyclodiphosphate. In this variant, that enzyme utilizes ferredoxin as the electron donor (EC 1.17.7.1, (E)-4-hydroxy-3-methylbut-2-enyl-diphosphate synthase (ferredoxin)), while in the other variant the enzyme utilizes flavodoxin (EC-1.17.7.b). This pathway, which is not present in humans, is involved in production of phosphate-containing antigens recognized by γ-δ T lymphocytes [PMID 11675382].
